Organism: Bos taurus

Inferred computationally, by protein orthology, from the curated human pathway; names of forms and residue numbers follow that pathway's proteins.

Steps in order:

Step 1: Arachidonate is epoxidated to 11,12-EET by CYP(5)
AA + NADPH + O2 + H+ => H2O + NADP+ + 11,12-EET
Takes place in: cytosol
Catalyst: CYP(5) [endoplasmic reticulum membrane], monooxygenase activity
Where:
  AA = arachidonate
  CYP(5) = any of CYP1A1, CYP1A2, CYP1B1, CYP2J2 (LOC521656), Homologues of CYP2C19, CYP2C19 (CYP2C87)
  Homologues of CYP2C19 = any of CYP2C19 (CYP2C87), CYP2C19 (CYP2C85), CYP2C19 (CYP2C88)
PMID: 8631948, 15258110, 7625847, 9866708
Next: step 2

Step 2: 11,12-EET is hydrolysed to 11,12-DHET by EPHX2
H2O + 11,12-EET => 11,12-DHET
Takes place in: cytosol
Catalyst: EPHX2 dimer, epoxide hydrolase activity (EC 3.3.2.10)
Where:
  11,12-DHET = (5Z,8Z,14Z)-11,12-dihydroxyicosatrienoate
  EPHX2 dimer = complex of 2 EPHX2, 2 Mg2+
PMID: 12468260, 15096040

Step 3: Arachidonate is epoxidated to 14,15-EET by CYP(5)
AA + NADPH + O2 + H+ => H2O + 14,15-EET + NADP+
Takes place in: cytosol
Catalyst: CYP(5) [endoplasmic reticulum membrane], monooxygenase activity
PMID: 8631948, 15258110, 7625847, 9866708
Next: step 4

Step 4: 14,15-EET is hydrolysed to 14,15-DHET by EPHX2
H2O + 14,15-EET => 14,15-DHET
Takes place in: cytosol
Catalyst: EPHX2 dimer, epoxide hydrolase activity (EC 3.3.2.10)
Where:
  14,15-DHET = (5Z,8Z,11Z)-14,15-dihydroxyicosatrienoate
PMID: 12468260, 15096040

Step 5: Arachidonate is epoxidated to 5,6-EET by CYP(4)
AA + NADPH + O2 + H+ => H2O + 5,6-EET + NADP+
Takes place in: cytosol
Catalyst: CYP(4) [endoplasmic reticulum membrane], monooxygenase activity
Where:
  CYP(4) = any of CYP1A1, CYP1A2, CYP1B1, CYP2J2 (LOC521656)
PMID: 8631948, 15258110
Next: step 6

Step 6: 5,6-EET is hydrolysed to 5,6-DHET by EPHX2
H2O + 5,6-EET => 5,6-DHET
Takes place in: cytosol
Catalyst: EPHX2 dimer, epoxide hydrolase activity (EC 3.3.2.10)
PMID: 12468260, 15096040

Step 7: Arachidonate is epoxidated to 8,9-EET by CYP(5)
AA + NADPH + O2 + H+ => H2O + 8,9-EET + NADP+
Takes place in: cytosol
Catalyst: CYP(5) [endoplasmic reticulum membrane], monooxygenase activity
PMID: 8631948, 15258110, 7625847, 9866708
Next: step 8

Step 8: 8,9-EET is hydrolysed to 8.9-DHET by EPHX2
H2O + 8,9-EET => 8,9-DHET
Takes place in: cytosol
Catalyst: EPHX2 dimer, epoxide hydrolase activity (EC 3.3.2.10)
Where:
  8,9-DHET = (5Z,11Z,14Z)-8,9-dihydroxyicosatrienoate
PMID: 12468260, 15096040

Genes (8): CYP1A1, CYP1A2, CYP1B1, CYP2C85, CYP2C87, CYP2C88, EPHX2, LOC521656

Name of the pathway: Synthesis of epoxy (EET) and dihydroxyeicosatrienoic acids (DHET)
Reactome R-BTA-2142670; GO: epoxygenase P450 pathway (GO:0019373)

Parent pathway: Arachidonate metabolism

PMID: 19244215, 10681399